Organism: Rattus norvegicus (translated from human by orthology)
Evidence: text mining, prediction, high-throughput screens or automatic expansion of pathway diagrams; not curated as such by hand

Text-mined or predicted regulation:
1. Tp53 (Cellular tumor antigen p53) induces transcription of [this gene product] [ExTRI; PMID 9627114, 9781666]
2. Fos (Protein c-Fos) induces transcription of [this gene product] [ExTRI, PAZAR, DoRothEA confidence D; PMID 18309110]
3. Jun (Transcription factor Jun) induces transcription of [this gene product] [ExTRI; PMID 18309110]
4. Rela induces transcription of [this gene product] [ExTRI; PMID 18158642]
5. Tp63 (Tumor protein 63) induces transcription of [this gene product] [ExTRI; PMID 9032395]
6. Transcription factors without a cited paper, each regulates transcription of [this gene product]: A0A8I5ZMQ8, Egr1, Foxa1 [ENCODE-distal, PAZAR, DoRothEA confidence D]; A0A8I5ZPH2, Hbp1, Mxi1, Pou4f2 [ReMap, DoRothEA confidence D]; A6HJD2, A6IBW0, A6JIQ4, A6K2T4, A6K7B1, A6KID6, Cebpb, E2f6, Ebf1, Ep300, Esrra, Gtf2b, Hnf4a, Hnf4g, Irf1, Jund, Max, Rad21, Rxra, Six5, Smc3, Sp1, Taf1, Tbp, Yy1 [ENCODE-distal]; E2f4, Foxp1, Gata3, Mitf, Runx1, Spi1, Tfap2c [PAZAR, DoRothEA confidence D]; Ets1 [PAZAR, ReMap, DoRothEA confidence B]; Srebf2 [ARACNe-GTEx, ReMap, DoRothEA confidence C]; Zeb1 [ENCODE-distal, ReMap, DoRothEA confidence D]

Target: Dync1h1
Identifier: M0R9X8